MapMan bin: RNA processing > RNA modification > mRNA methylation > N6-methyladenosine demethylation > demethylase (ALKBH9)
Species: Cenchrus purpureus
Database: MapMan bin assignment (PLAZA 5.0)
Identifier: 16.5.8.3.1
Parent bin: RNA processing > RNA modification > mRNA methylation > N6-methyladenosine demethylation

Genes assigned to this bin (1):
- GWHGAORA017462
